Organism: Marinococcus luteus. Proteins placed by automatic annotation (unreviewed entries).

Sub-pathway: GMP from XMP (L-Gln route)
Step 1 of 1: GMP synthase (glutamine-hydrolyzing) (EC 6.3.5.2). Genes: guaA (SAMN05421781_2552, A0A1H2X000)
  XMP + L-glutamine + ATP + H2O = GMP + L-glutamate + AMP + diphosphate + 2 H(+) [RHEA:11680]

Pathway: GMP biosynthesis (purine metabolism) in Marinococcus luteus.
